Peptidoglycan biosynthesis in Prochlorococcus marinus subsp. pastoris str. CCMP1986

Class: Cell wall biogenesis. Proteins placed by automatic annotation (unreviewed entries).

Member: glutamate racemase (EC 5.1.1.3). Genes: murI (PMM0617, Q7TUC4)
  L-glutamate = D-glutamate [RHEA:12813]
Member: peptidoglycan glycosyltransferase (EC 2.4.99.28). Genes: rodA (PMM1580, Q7UZS5)
  [GlcNAc-(1->4)-Mur2Ac(oyl-L-Ala-gamma-D-Glu-L-Lys-D-Ala-D-Ala)](n)-di-trans,octa-cis-undecaprenyl diphosphate + beta-D-GlcNAc-(1->4)-Mur2Ac(oyl-L-Ala-gamma-D-Glu-L-Lys-D-Ala-D-Ala)-di-trans,octa-cis-undecaprenyl diphosphate = [GlcNAc-(1->4)-Mur2Ac(oyl-L-Ala-gamma-D-Glu-L-Lys-D-Ala-D-Ala)](n+1)-di-trans,octa-cis-undecaprenyl diphosphate + di-trans,octa-cis-undecaprenyl diphosphate + H(+) [RHEA:23708]
Member: UDP-N-acetylmuramoyl-tripeptide--D-alanyl-D-alanine ligase (EC 6.3.2.10). Genes: murF (PMM0610, Q7TUC5)
  D-alanyl-D-alanine + UDP-N-acetyl-alpha-D-muramoyl-L-alanyl-gamma-D-glutamyl-meso-2,6-diaminopimelate + ATP = UDP-N-acetyl-alpha-D-muramoyl-L-alanyl-gamma-D-glutamyl-meso-2,6-diaminopimeloyl-D-alanyl-D-alanine + ADP + phosphate + H(+) [RHEA:28374]
